Carbohydrate metabolism > nucleotide sugar biosynthesis > UDP-N-acetylglucosamine biosynthesis > salvage biosynthesis > N-acetylglucosamine kinase
Malus domestica, MapMan bin assignment (PLAZA 5.0)

Identifier: 3.13.9.2.1
Parent bin: Carbohydrate metabolism > nucleotide sugar biosynthesis > UDP-N-acetylglucosamine biosynthesis > salvage biosynthesis

Genes assigned to this bin (2):
- MD09G1144800
- MD17G1131300
